glycolysis III (from glucose) in Roseitalea porphyridii
Subsystem of Roseitalea-porphyridii (paromita98/RECONSTRUCTION-OF-GENOME-SCALE-METABOLIC-MODEL), a genome-scale metabolic model of Roseitalea porphyridii. It holds 42 reactions and 9 genes.

reaction | equation | compartment | EC | gene rule | PMID
rxn00216_c0: ATP:D-glucose 6-phosphotransferase | D-Glucose + ATP → H+ + ADP + D-glucose-6-phosphate | cytosol | 2.7.1.1, 2.7.1.2 | NZ_CP036532_1_269637_268708 | -
rxn00558_c0: D-glucose-6-phosphate aldose-ketose-isomerase | D-glucose-6-phosphate ⇌ D-fructose-6-phosphate | cytosol | 5.3.1.9 | NZ_CP036532_1_778267_776726 | -
rxn00545_c0: ATP:D-fructose-6-phosphate 1-phosphotransferase | ATP + D-fructose-6-phosphate → H+ + ADP + D-fructose-1,6-bisphosphate | cytosol | 2.7.1.11 | - | -
rxn00786_c0: D-fructose-1,6-bisphosphate D-glyceraldehyde-3-phosphate-lyase (glycerone-phosphate-forming) | D-fructose-1,6-bisphosphate ⇌ Glycerone-phosphate + Glyceraldehyde3-phosphate | cytosol | 4.1.2.13, 4.1.2.7 | NZ_CP036532_1_2950601_2949609 | -
rxn00747_c0: D-glyceraldehyde-3-phosphate aldose-ketose-isomerase | Glyceraldehyde3-phosphate ⇌ Glycerone-phosphate | cytosol | 5.3.1.1 | NZ_CP036532_1_1957552_1956806 | -
rxn01334_c0: Sedoheptulose 1,7-bisphosphate D-glyceraldehyde-3-phosphate-lyase | Sedoheptulose 1,7-bisphosphate ⇌ Glycerone-phosphate + D-Erythrose4-phosphate | cytosol | 4.1.2.13, 4.1.2.7 | NZ_CP036532_1_2950601_2949609 | -
rxn01870_c0: D-Fructose 1-phosphate D-glyceraldehyde-3-phosphate-lyase | D-fructose-1-phosphate ⇌ Glycerone-phosphate + D-Glyceraldehyde | cytosol | 4.1.2.13, 4.1.2.7 | NZ_CP036532_1_2950601_2949609 | -
rxn15116_c0: beta-D-fructose-1,6-bisphosphate D-glyceraldehyde-3-phosphate-lyase (glycerone-phosphate-forming) | 1,6-di-O-phosphonato-beta-D-fructofuranose ⇌ Glycerone-phosphate + Glyceraldehyde3-phosphate | cytosol | 4.1.2.13, 4.1.2.7 | NZ_CP036532_1_2950601_2949609 | -
rxn00781_c0: D-Glyceraldehyde-3-phosphate:NAD+ oxidoreductase(phosphorylating) | Phosphate + NAD + Glyceraldehyde3-phosphate ⇌ H+ + NADH + 1,3-Bisphospho-D-glycerate | cytosol | 1.2.1.12 | NZ_CP036532_1_2954053_2953058 | -
rxn01100_c0: ATP:3-phospho-D-glycerate 1-phosphotransferase | 3-Phosphoglycerate + ATP ⇌ ADP + 1,3-Bisphospho-D-glycerate | cytosol | 2.7.2.3 | NZ_CP036532_1_2951948_2950764 | -
rxn00554_c0: CTP:D-fructose-6-phosphate 1-phosphotransferase | CTP + D-fructose-6-phosphate → H+ + CDP + D-fructose-1,6-bisphosphate | cytosol | 2.7.1.11 | - | -
rxn00411_c0: CTP:pyruvate 2-O-phosphotransferase | H+ + Phosphoenolpyruvate + CDP → Pyruvate + CTP | cytosol | 2.7.1.40 | NZ_CP036532_1_2995256_2993856 | -
rxn01346_c0: CTP:Sedoheptulose 7-phosphate 1-phosphotransferase | CTP + Sedoheptulose7-phosphate → H+ + CDP + Sedoheptulose 1,7-bisphosphate | cytosol | 2.7.1.11 | - | -
rxn02315_c0: CTP:D-Tagatose 6-phosphate 1-phosphotransferase | CTP + D-Tagatose 6-phosphate → H+ + CDP + D-Tagatose 1,6-biphosphate | cytosol | 2.7.1.11 | - | -
rxn15063_c0: CTP:D-fructose-6-phosphate 1-phosphotransferase | CTP + 6-O-phosphonato-beta-D-fructofuranose → H+ + CDP + 1,6-di-O-phosphonato-beta-D-fructofuranose | cytosol | 2.7.1.11 | - | -
rxn00556_c0: UTP:D-fructose-6-phosphate 1-phosphotransferase | UTP + D-fructose-6-phosphate → H+ + UDP + D-fructose-1,6-bisphosphate | cytosol | 2.7.1.11 | - | -
rxn00557_c0: ITP:D-fructose-6-phosphate 1-phosphotransferase | ITP + D-fructose-6-phosphate → H+ + IDP + D-fructose-1,6-bisphosphate | cytosol | 2.7.1.11 | - | -
rxn00517_c0: ITP:pyruvate 2-O-phosphotransferase | H+ + Phosphoenolpyruvate + IDP → Pyruvate + ITP | cytosol | 2.7.1.40 | NZ_CP036532_1_2995256_2993856 | -
rxn01348_c0: ITP:Sedoheptulose 7-phosphate 1-phosphotransferase | ITP + Sedoheptulose7-phosphate → H+ + IDP + Sedoheptulose 1,7-bisphosphate | cytosol | 2.7.1.11 | - | -
rxn02317_c0: ITP:D-Tagatose 6-phosphate 1-phosphotransferase | ITP + D-Tagatose 6-phosphate → H+ + IDP + D-Tagatose 1,6-biphosphate | cytosol | 2.7.1.11 | - | -
rxn15066_c0: ITP:D-fructose-6-phosphate 1-phosphotransferase | ITP + 6-O-phosphonato-beta-D-fructofuranose → H+ + IDP + 1,6-di-O-phosphonato-beta-D-fructofuranose | cytosol | 2.7.1.11 | - | -
rxn02380_c0: beta-D-Glucose 6-phosphate ketol-isomerase | beta-D-Glucose 6-phosphate ⇌ D-fructose-6-phosphate | cytosol | 5.3.1.9 | NZ_CP036532_1_778267_776726 | -
rxn01977_c0: alpha-D-Glucose 6-phosphate ketol-isomerase | D-glucose-6-phosphate ⇌ beta-D-Glucose 6-phosphate | cytosol | 5.3.1.9 | NZ_CP036532_1_778267_776726 | -
rxn00459_c0: 2-phospho-D-glycerate hydro-lyase (phosphoenolpyruvate-forming) | 2-Phospho-D-glycerate ⇌ H2O + Phosphoenolpyruvate | cytosol | 4.2.1.11 | NZ_CP036532_1_1805867_1807093 | -
rxn00148_c0: ATP:pyruvate 2-O-phosphotransferase | H+ + ADP + Phosphoenolpyruvate → Pyruvate + ATP | cytosol | 2.7.1.40 | NZ_CP036532_1_2995256_2993856 | -
rxn00304_c0: GTP:pyruvate 2-O-phosphotransferase | H+ + Phosphoenolpyruvate + GDP → Pyruvate + GTP | cytosol | 2.7.1.40 | NZ_CP036532_1_2995256_2993856 | -
rxn00460_c0: UTP:pyruvate 2-O-phosphotransferase | H+ + UDP + Phosphoenolpyruvate → Pyruvate + UTP | cytosol | 2.7.1.40 | NZ_CP036532_1_2995256_2993856 | -
rxn01347_c0: UTP:Sedoheptulose 7-phosphate 1-phosphotransferase | UTP + Sedoheptulose7-phosphate → H+ + UDP + Sedoheptulose 1,7-bisphosphate | cytosol | 2.7.1.11 | - | -
rxn02316_c0: UTP:D-Tagatose 6-phosphate 1-phosphotransferase | UTP + D-Tagatose 6-phosphate → H+ + UDP + D-Tagatose 1,6-biphosphate | cytosol | 2.7.1.11 | - | -
rxn15065_c0: UTP:D-fructose-6-phosphate 1-phosphotransferase | UTP + 6-O-phosphonato-beta-D-fructofuranose → H+ + UDP + 1,6-di-O-phosphonato-beta-D-fructofuranose | cytosol | 2.7.1.11 | - | -
rxn00840_c0: dATP:pyruvate 2-O-phosphotransferase | H+ + Phosphoenolpyruvate + dADP → Pyruvate + dATP | cytosol | 2.7.1.40 | NZ_CP036532_1_2995256_2993856 | -
rxn01354_c0: dGTP:pyruvate 2-O-phosphotransferase | H+ + Phosphoenolpyruvate + dGDP → Pyruvate + dGTP | cytosol | 2.7.1.40 | NZ_CP036532_1_2995256_2993856 | -
rxn01667_c0: NTP:pyruvate O2-phosphotransferase | H+ + Phosphoenolpyruvate + NDP → Pyruvate + NTP | cytosol | 2.7.1.40 | NZ_CP036532_1_2995256_2993856 | -
rxn01104_c0: 2,3-bisphospho-D-glycerate 2-phosphohydrolase | H2O + DPG → Phosphate + 2 H+ + 3-Phosphoglycerate | cytosol | 5.4.2.11, 3.1.3.13 | NZ_CP036532_1_265936_265319 | -
rxn01106_c0: 2-Phospho-D-glycerate 2,3-phosphomutase | 2-Phospho-D-glycerate ⇌ 3-Phosphoglycerate | cytosol | 5.4.2.11, 3.1.3.13 | NZ_CP036532_1_265936_265319 | -
rxn01169_c0: ATP:beta-D-glucose 6-phosphotransferase | beta-D-Glucose + ATP → H+ + ADP + beta-D-Glucose 6-phosphate | cytosol | 2.7.1.1, 2.7.1.2 | NZ_CP036532_1_269637_268708 | -
rxn01343_c0: ATP:Sedoheptulose 7-phosphate 1-phosphotransferase | ATP + Sedoheptulose7-phosphate → H+ + ADP + Sedoheptulose 1,7-bisphosphate | cytosol | 2.7.1.11 | - | -
rxn02314_c0: ATP:D-tagatose-6-phosphate 1-phosphotransferase | ATP + D-Tagatose 6-phosphate → H+ + ADP + D-Tagatose 1,6-biphosphate | cytosol | 2.7.1.11 | - | -
rxn02936_c0: 3-Phospho-D-erythronate hydro-lyase | 3-Phospho-D-erythronate ⇌ H2O + Phosphoenol-4-deoxy-3-tetrulosonate | cytosol | 4.2.1.11 | NZ_CP036532_1_1805867_1807093 | -
rxn15249_c0: ATP:alpha-D-glucose 6-phosphotransferase | ATP + ALPHA-D-GLUCOSE → H+ + ADP + 6-O-phosphonato-alpha-D-glucopyranose | cytosol | 2.7.1.1, 2.7.1.2 | NZ_CP036532_1_269637_268708 | -
rxn15364_c0: alpha-D-Glucose 6-phosphate ketol-isomerase | 6-O-phosphonato-alpha-D-glucopyranose ⇌ 6-O-phosphonato-beta-D-fructofuranose | cytosol | 5.3.1.9 | NZ_CP036532_1_778267_776726 | -
rxn15493_c0: ATP:D-fructose-6-phosphate 1-phosphotransferase | ATP + 6-O-phosphonato-beta-D-fructofuranose → H+ + ADP + 1,6-di-O-phosphonato-beta-D-fructofuranose | cytosol | 2.7.1.11 | - | -